Lipid metabolism > fatty acid biosynthesis > acetyl-CoA generation > malonyl-CoA decarboxylase
Amborella trichopoda, MapMan bin assignment (PLAZA 5.0)

Identifier: 5.1.2.4
Parent bin: Lipid metabolism > fatty acid biosynthesis > acetyl-CoA generation

Genes assigned to this bin (1):
- ATR0686G032
